One subsystem of EMBL GEMs Aeromonas fluvialis LMG 24681, a genome-scale metabolic model of Aeromonas fluvialis LMG 24681: 4 reactions and 1 gene.
The model file names no subsystems; reactions are grouped by the subsystem or pathway that their identifiers have in BiGG, VMH, KEGG or MetaCyc, so a group may be only a fragment of its pathway.

reaction | equation | compartment | EC | gene rule | PMID
Protocatechuate 3 4 dioxygenase | O2 + 3,4-Dihydroxybenzoate → 2 H+ + Cis,cis-Butadiene-1,2,4-tricarboxylate | cytosol | 1.13.11.3 | - | -
MUCCY kt | H+ + Cis,cis-Butadiene-1,2,4-tricarboxylate → 4-Carboxymuconolactone | cytosol | 5.5.1.2 | - | -
4CMLCL kt | H+ + 4-Carboxymuconolactone → CO2 + 5-Oxo-4,5-dihydrofuran-2-acetate | cytosol | 4.1.1.44 | - | -
3-oxoadipate enol-lactone hydrolase | H2O + 5-Oxo-4,5-dihydrofuran-2-acetate → H+ + 3-Oxoadipate | cytosol | 3.1.1.24 | WP_042013952.1 | -

Subsystem: Aromatic Compounds Degradation, B Ketoadipate pathway